Protein lipoylation via exogenous pathway in Campylorhamphus procurvoides

Class: Protein modification. Proteins placed by automatic annotation (unreviewed entries).

Sub-pathway: protein N(6)-(lipoyl)lysine from lipoate
Step 2 of 2: lipoyl amidotransferase (EC 2.3.1.200). Genes: Lipt1 (CAMPRO_R02652, A0A851MXM9)
  N(6)-[(R)-lipoyl]-L-lysyl-[glycine-cleavage complex H protein] + L-lysyl-[lipoyl-carrier protein] = L-lysyl-[glycine-cleavage complex H protein] + N(6)-[(R)-lipoyl]-L-lysyl-[lipoyl-carrier protein] [RHEA:16413]
  (R)-lipoyl-5'-AMP + L-lysyl-[lipoyl-carrier protein] = N(6)-[(R)-lipoyl]-L-lysyl-[lipoyl-carrier protein] + AMP + 2 H(+) [RHEA:20473]
